Valine, leucine and isoleucine biosynthesis - Asparagus officinalis (garden asparagus)
KEGG pathway aof00290
Organism: Asparagus officinalis (garden asparagus) (Eukaryotes > Plants > Monocots > Asparagus family)
The steps and any description are KEGG's general ones. This genome's genes are matched to them by orthology.
Class: Metabolism > Amino acid metabolism

Valine/isoleucine biosynthesis, pyruvate => valine / 2-oxobutanoate => isoleucine (module M00019, complete in this genome):
1. Pyruvate => (S)-2-Acetolactate. (S)-2-Acetolactate + CO2 <=> 2 Pyruvate (R00226, EC 2.2.1.6). Catalysed by acetolactate synthase I/II/III large subunit: 109839897, 109846063; acetolactate synthase I/III small subunit: 109819707, 109823729.
2. (S)-2-Acetolactate <=> 3-Hydroxy-3-methyl-2-oxobutanoic acid (R05071, EC 1.1.1.86). Catalysed by ketol-acid reductoisomerase: 109840699, 109847626.
3. 3-Hydroxy-3-methyl-2-oxobutanoic acid <=> (R)-2,3-Dihydroxy-3-methylbutanoate. (R)-2,3-Dihydroxy-3-methylbutanoate + NADP+ <=> 3-Hydroxy-3-methyl-2-oxobutanoic acid + NADPH + H+ (R04440, EC 1.1.1.86). Catalysed by ketol-acid reductoisomerase: 109840699, 109847626.
Alternative to steps 2-3: (S)-2-Acetolactate => (R)-2,3-Dihydroxy-3-methylbutanoate. (R)-2,3-Dihydroxy-3-methylbutanoate + NADP+ <=> (S)-2-Acetolactate + NADPH + H+ (R04439, EC 1.1.1.86). Catalysed by ketol-acid reductoisomerase: 109840699, 109847626.
4. (R)-2,3-Dihydroxy-3-methylbutanoate => 3-Methyl-2-oxobutanoic acid. (R)-2,3-Dihydroxy-3-methylbutanoate <=> 3-Methyl-2-oxobutanoic acid + H2O (R04441, EC 4.2.1.9). Catalysed by dihydroxy-acid dehydratase: 109848534.
5. 3-Methyl-2-oxobutanoic acid => L-Valine. L-Valine + 2-Oxoglutarate <=> 3-Methyl-2-oxobutanoic acid + L-Glutamate (R01214, EC 2.6.1.42). Catalysed by branched-chain amino acid aminotransferase: 109822828, 109834311, 109851322.
6. New starting compound: 2-Oxobutanoate => (S)-2-Aceto-2-hydroxybutanoate. Pyruvate + 2-Oxobutanoate <=> (S)-2-Aceto-2-hydroxybutanoate + CO2 (R08648, EC 2.2.1.6). Catalysed by acetolactate synthase I/II/III large subunit: 109839897, 109846063; acetolactate synthase I/III small subunit: 109819707, 109823729.
7. (S)-2-Aceto-2-hydroxybutanoate <=> (R)-3-Hydroxy-3-methyl-2-oxopentanoate (R05069, EC 1.1.1.86). Catalysed by ketol-acid reductoisomerase: 109840699, 109847626.
8. (R)-3-Hydroxy-3-methyl-2-oxopentanoate <=> (R)-2,3-Dihydroxy-3-methylpentanoate. (R)-2,3-Dihydroxy-3-methylpentanoate + NADP+ <=> (R)-3-Hydroxy-3-methyl-2-oxopentanoate + NADPH + H+ (R05068, EC 1.1.1.86). Catalysed by ketol-acid reductoisomerase: 109840699, 109847626.
9. (R)-2,3-Dihydroxy-3-methylpentanoate => (S)-3-Methyl-2-oxopentanoic acid. (R)-2,3-Dihydroxy-3-methylpentanoate <=> (S)-3-Methyl-2-oxopentanoic acid + H2O (R05070, EC 4.2.1.9). Catalysed by dihydroxy-acid dehydratase: 109848534.
10. (S)-3-Methyl-2-oxopentanoic acid => L-Isoleucine. L-Isoleucine + 2-Oxoglutarate <=> (S)-3-Methyl-2-oxopentanoic acid + L-Glutamate (R02199, EC 2.6.1.42). Catalysed by branched-chain amino acid aminotransferase: 109822828, 109834311, 109851322.

Leucine biosynthesis, 2-oxoisovalerate => 2-oxoisocaproate (module M00432, partly present):
1. 3-Methyl-2-oxobutanoic acid + Acetyl-CoA => alpha-Isopropylmalate. alpha-Isopropylmalate + CoA <=> Acetyl-CoA + 3-Methyl-2-oxobutanoic acid + H2O (R01213, EC 2.3.3.13). Catalysed by 2-isopropylmalate synthase: 109828026, 109837598.
2. alpha-Isopropylmalate <=> (2R,3S)-3-Isopropylmalate. alpha-Isopropylmalate <=> 2-Isopropylmaleate + H2O (R03968, EC 4.2.1.33). Catalysed by 3-isopropylmalate/(R)-2-methylmalate dehydratase large subunit: 109830549. Then: (2R,3S)-3-Isopropylmalate <=> 2-Isopropylmaleate + H2O (R04001, EC 4.2.1.33). Catalysed by 3-isopropylmalate/(R)-2-methylmalate dehydratase large subunit: 109830549.
3. (2R,3S)-3-Isopropylmalate => 4-Methyl-2-oxopentanoate. (2R,3S)-3-Isopropylmalate + NAD+ <=> (2S)-2-Isopropyl-3-oxosuccinate + NADH + H+ (R04426, EC 1.1.1.85). Catalysed by 3-isopropylmalate dehydrogenase: 109827947. Then: 4-Methyl-2-oxopentanoate + CO2 <=> (2S)-2-Isopropyl-3-oxosuccinate (R01652). Non-enzymatic.

Further reactions:
L-Threonine => 2-Oxobutanoate. L-Threonine <=> 2-Oxobutanoate + Ammonia (R00996, EC 4.3.1.19). Catalysed by threonine dehydratase: 109833826, 109834972, 109847893.
(R)-2-Methylmalate => 2-Methylmaleate. (R)-2-Methylmalate <=> 2-Methylmaleate + H2O (R03896, EC 4.2.1.35). Catalysed by 3-isopropylmalate/(R)-2-methylmalate dehydratase large subunit: 109830549.
2-Methylmaleate => D-erythro-3-Methylmalate. 2-Methylmaleate + H2O <=> D-erythro-3-Methylmalate (R03898, EC 4.2.1.35). Catalysed by 3-isopropylmalate/(R)-2-methylmalate dehydratase large subunit: 109830549.
D-erythro-3-Methylmalate => 2-Oxobutanoate. 2-Oxobutanoate + CO2 + NADH + H+ <=> D-erythro-3-Methylmalate + NAD+ (R00994, EC 1.1.1.85). Catalysed by 3-isopropylmalate dehydrogenase: 109827947.
L-Leucine <=> 4-Methyl-2-oxopentanoate. L-Leucine + 2-Oxoglutarate <=> 4-Methyl-2-oxopentanoate + L-Glutamate (R01090, EC 2.6.1.42). Catalysed by branched-chain amino acid aminotransferase: 109822828, 109834311, 109851322.

Compounds on the reference map, across all species:
Pyruvate; Acetyl-CoA; 2-Oxobutanoate; L-Leucine; 3-Methyl-2-oxobutanoic acid; L-Valine; L-Threonine; 4-Methyl-2-oxopentanoate; L-Isoleucine; (S)-3-Methyl-2-oxopentanoic acid; 2-Methylmaleate; alpha-Isopropylmalate; (R)-2-Methylmalate; 2-Isopropylmaleate; 3-Hydroxy-3-methyl-2-oxobutanoic acid; (2S)-2-Isopropyl-3-oxosuccinate; (R)-2,3-Dihydroxy-3-methylbutanoate; (2R,3S)-3-Isopropylmalate; (S)-2-Aceto-2-hydroxybutanoate; (R)-2,3-Dihydroxy-3-methylpentanoate; (S)-2-Acetolactate; D-erythro-3-Methylmalate; (R)-3-Hydroxy-3-methyl-2-oxopentanoate

Modules complete in this genome:
Valine/isoleucine biosynthesis, pyruvate => valine / 2-oxobutanoate => isoleucine (M00019)
Isoleucine biosynthesis, threonine => 2-oxobutanoate => isoleucine (M00570)

Related pathways:
Glycine, serine and threonine metabolism; Valine, leucine and isoleucine degradation; Pyruvate metabolism
